MapMan bin: RNA biosynthesis > transcriptional activation > PLATZ transcription factor
Species: Cyanidioschyzon merolae
Database: MapMan bin assignment (Mercator4 X4, Ensembl Plants 39)
Identifier: 15.7.46
Parent bin: RNA biosynthesis > transcriptional activation

Genes assigned to this bin (1):
- CYME_CMN156C (hypothetical protein)
